Oxidative phosphorylation - Infirmifilum uzonense
KEGG pathway thf00190
Organism: Infirmifilum uzonense (Prokaryotes > Archaea > Thermoproteota > Infirmifilum)
The steps and any description are KEGG's general ones. This genome's genes are matched to them by orthology.
Class: Metabolism > Energy metabolism

## Reactions
Succinate + Quinone => Fumarate + Hydroquinone. Quinone + Succinate <=> Hydroquinone + Fumarate (R02164, EC 1.3.5.1). Catalysed by succinate dehydrogenase iron-sulfur subunit: MA03_04130; succinate dehydrogenase cytochrome b subunit: MA03_04135; succinate dehydrogenase membrane anchor subunit: MA03_04140.
Ubiquinone + NADH + H+ => Ubiquinol + NAD+. Ubiquinone + NADH + H+ + 4 H+ <=> Ubiquinol + NAD+ + 4 H+ (R11945, EC 7.1.1.2). Catalysed by NADH-quinone oxidoreductase subunit A: MA03_04350; NADH-quinone oxidoreductase subunit B: MA03_04345; NADH-quinone oxidoreductase subunit D: MA03_04335; NADH-quinone oxidoreductase subunit H: MA03_04375; NADH-quinone oxidoreductase subunit I: MA03_04325; NADH-quinone oxidoreductase subunit K: MA03_04315; NADH-quinone oxidoreductase subunit M: MA03_04310; NADH-quinone oxidoreductase subunit N: MA03_04300.

## Other genes on the map
MA03_03175: hypothetical protein [K02257; EC 2.5.1.141]
MA03_04535: hypothetical protein [K02257; EC 2.5.1.141]
MA03_02335: cytochrome BD quinol oxidase subunit I [K00425; EC 7.1.1.7]
MA03_02340: cytochrome BD ubiquinol oxidase subunit I [K00425; EC 7.1.1.7]
MA03_08255: ATP synthase subunit A [K02117; EC 7.1.2.2, 7.2.2.1]
MA03_08260: ATP synthase subunit B [K02118]
MA03_08265: hypothetical protein [K02120]
MA03_05510: hypothetical protein [K02121]
MA03_05515: hypothetical protein [K02107]
MA03_08280: hypothetical protein [K02123]
MA03_02610: hypothetical protein [K01535; EC 7.1.2.1]
MA03_00775: inorganic pyrophosphatase [K01507; EC 3.6.1.1]

## Compounds on the reference map, across all species
H2O; ATP; NAD+; NADH; Oxygen; ADP; Orthophosphate; Diphosphate; Succinate; H+; Fumarate; Triphosphate
